# Bv4_097390_hpci targets

Organism: Beta vulgaris
Source: PlantRegMap
Method: promoter scan with the factor's binding motif, no further support

Genes with the motif in their promoter (267):
Bv4_081940_ocyp Bv9_221000_fyok Bv9_215110_mrcc Bv6_131760_yfte Bv9_213871z3298 Bv9_213150_yndu Bv9_213870_jssh Bv7_175340_tffp Bv3_065620_mpki Bv6_137520_ehht Bv5_111610_gxrx Bv_012210_cgrc Bv2_042580_eyup Bv4_081861z981 Bv_011970_iqty Bv9_211470_yymc Bv8_193400_amox Bv6_139300_nkrh Bv4_091720_nksd Bv_037021z5754 Bv8_195690_yyua Bv6_138631z1858 Bv8_182910_cymw Bv9_202390_utpk Bv5_121060_wnjc
Bv7_176130_gwpt Bv7_162741z2347 Bv6_135150_xtaz Bv8_183511z2710 Bv_032121z3977 Bv8_184580_wmtj Bv6_129850_kmse Bv6_137161z1834 Bv9_218240_mrrk Bv4_083410_dkdg Bv2_036190_dzra Bv7_169590_fdhm Bv9_225281z3360 Bv4_076650_jwuy Bv6_140260_turn Bv4_079690_cmod Bv9_223470_nwkp Bv5_108640_czuy Bv4_093740_hnnp Bv1_006260_ohkz Bv4_080120_krou Bv9_209930_tdrf Bv6_131370_hjwf Bv_002160_fnot Bv_006950_trtr
Bv7_157910_aooc Bv5_109300_jqra Bv_010830_jrft Bv9_206750_aefc Bv_021090_mhjc Bv6_131720_jqqk Bv3_068740_fjaz Bv5_125500_rrrd Bv1_021140_ijpd Bv7_170210_onnc Bv4_096611z1280 Bv_018300_udeq Bv_041290_izfn Bv6_132970_ycwx Bv5_101800_htur Bv5_104330_mwyu Bv4_088130_prys Bv3_064830_zgod Bv7_158170_xmwn Bv6_148240_ajye Bv7_180400_mhwt Bv6_144951z2078 Bv3_061280_wkig Bv1_012920_jdxy Bv3_054490_sypi
Bv5_123781z1676 Bv9_212330_axhy Bv_036321z5505 Bv7_165591z2472 Bv4_076020_jxxk Bv6_145681z2106 Bv3_064070_yekq Bv_040331z7347 Bv_039001z6664 Bv_012200_zicy Bv5_100600_rwwi Bv4_077880_fzpt Bv9_207161z3094 Bv_020171z1319 Bv1_011880_nour Bv2_045160_qtfo Bv4_083340_imzo Bv1_011100_xymo Bv7_171871z2594 Bv9_204530_ssez Bv7_176960_ycar Bv5_106420_wrcp Bv5_103420_aosw Bv1_015350_xnzs Bv1_013821z179
Bv5_098740_ttwu Bv1_011280_pxii Bv7_158400_weiz Bv4_081950_zzuf Bv8_185910_muwq Bv3_057410_kwjk Bv4_077090_iome Bv_032411z4070 Bv2_045150_xeyk Bv2_044070_mtxn Bv9_204520_jxjs Bv4_093470_hsdi Bv8_190250_nxyi Bv6_139870_iyan Bv8_184030_jrhu Bv4_091750_rown Bv8_194140_zrqo Bv_030181z3435 Bv1_006400_drze Bv_002870_azxq Bv4_089190_zysf Bv_002420_qydz Bv8_194860_pdwx Bv1_009730_jmjd Bv5_120400_jtny
Bv3_069220_kryd Bv_010610_uyfu Bv7_162540_cfhs Bv8_191450_rzyi Bv5_106230_xijh Bv6_132600_isrd Bv7_166790_ejcj Bv2_046590_mgoo Bv5_121420_qepj Bv2_027200_akoo Bv7_160600_gcyy Bv3_068300_ckae Bv7_178320_yscm Bv8_198560_hgot Bv2_042280_shaw Bv1_012240_pixh Bv4_082380_sgsy Bv1_022720_extk Bv3_058790_scxc Bv5_105300_swfp Bv3_065420_njfm Bv5_114410_ajpk Bv9_202920_taet Bv4_077230_zywi Bv2_035650_mwez
Bv6_142371z1969 Bv5_123500_nyxm Bv5_097670_htfx Bv3_051220_rycu Bv8_194560_fkgp Bv1_008320_qyiu Bv2_035480_ofcp Bv_017680_wkia Bv2_025360_ojxs Bv_000020_wffg Bv9_217260_wfje Bv5_124670_zcur Bv1_003330_taqr Bv7_167830_wxxc Bv6_137130_iiuz Bv9_208400_csia Bv1_000170_efnn Bv2_024300_ciwa Bv8_184470_cwen Bv_010440_xpwn Bv2_038251z482 Bv3_049690_gnef Bv9_207920_sseh Bv_018880_gxgk Bv_038851z6591
Bv5_101220_gwan Bv_005700_mhjr Bv5_124030_mgsr Bv5_115930_imcm Bv6_139861z1887 Bv4_093290_iqfg Bv2_047840_cppx Bv5_127111z1794 Bv_009090_mqen Bv8_198670_yqtr Bv7_160350_pgxr Bv1_002100_xpwe Bv1_002060_myou Bv4_089610_pcnd Bv8_200810_ymkd Bv8_199730_swix Bv4_096550_rhgf Bv5_101401z1325 Bv8_194420_hkxp Bv3_055760_cqpd Bv_004480_jgkg Bv4_095790_kscz Bv5_105530_moyp Bv_037351z5912 Bv3_065900_samu
Bv8_201530_ezrh Bv_002260_dkjz Bv2_042600_xykh Bv8_197560_xetp Bv7_158260_xfnc Bv9_204840_fcoc Bv1_007640_pnec Bv_010721z329 Bv_029161z3161 Bv1_000050_ctkw Bv9_218930_hpxq Bv9_210990_droo Bv9_214820_ehcz Bv5_111880_qgme Bv7_168640_cgun Bv4_073180_hoyx Bv_001190_wdef Bv3_069700_audu Bv3_054190_rrhj Bv3_049700_ccmo Bv3_067111z833 Bv2_036800_ygek Bv2_042330_zfxn Bv2_025990_gnmo Bv6_129130_ynru
Bv_004470_wcgk Bv2_042640_qucy Bv9_209580_nczq Bv_043091z9271 Bv7_170660_zndg Bv4_078960_dgho Bv9_203440_sggq Bv9_225810_hxdn Bv_030911z3673 Bv3_066210_cetu Bv5_109060_hqeo Bv7_165320_ohkf Bv_001600_kqhf Bv_003541z111 Bv7_172230_ufgj Bv_037361z5916 Bv7_156510_kwjs Bv1_015230_mzro Bv_037221z5866 Bv3_048300_dzzg Bv_006891z213 Bv3_070810_ppzx Bv9_221220_moua Bv9_211770_njzp Bv4_074990_pnok
Bv6_139980_qgth Bv6_145891z2117 Bv_033711z4545 Bv4_083000_yect Bv4_075220_usks Bv9_218410_efie Bv2_037300_tkqp Bv2_047640_nnei Bv7_157800_pmdo Bv7_171010_ioiu Bv4_094220_rmff Bv2_042880_ryrq Bv3_065910_tkcy Bv_033001z4294 Bv2_027770_aejh Bv_027071z2687 Bv5_102130_wnsu
